Terpenoid backbone biosynthesis in Pyrococcus sp. ST04
Subsystem of KBase model GCF_000263735.1, a genome-scale metabolic model of Pyrococcus sp. ST04. It holds 10 reactions and 3 genes.
The model file names no subsystems; reactions are grouped by the subsystem or pathway that their identifiers have in BiGG, VMH, KEGG or MetaCyc, so a group may be only a fragment of its pathway.

reaction | equation | compartment | EC | gene rule | PMID
(R)-Mevalonate:NADP+ oxidoreductase (CoA acylating) | 2 NADPH + 2 H+ + HMG-CoA -> 2 NADP + CoA + Mevalonic acid | cytosol | 1.1.1.34 | - | -
ATP:(R)-mevalonate 5-phosphotransferase | ATP + Mevalonic acid <-> ADP + H+ + 5-phosphomevalonate | cytosol | 2.7.1.36 | PY04_RS07940 | -
ATP:(R)-5-phosphomevalonate phosphotransferase | ATP + H+ + 5-phosphomevalonate -> ADP + 5-diphosphomevalonate | cytosol | 2.7.4.2 | - | -
ATP:(R)-5-diphosphomevalonate carboxy-lyase (adding ATP; isopentenyl-diphosphate-forming) | ATP + 5-diphosphomevalonate -> ADP + Phosphate + CO2 + Isopentenyldiphosphate | cytosol | 4.1.1.33 | - | -
trans,trans-Farnesyl-diphosphate:isopentenyl-diphosphate farnesyltranstransferase | Isopentenyldiphosphate + Farnesyldiphosphate -> PPi + H+ + Geranylgeranyl diphosphate | cytosol | 2.5.1.29 | PY04_RS04110 | -
Isopentenyl-diphosphate delta3-delta2-isomerase | Isopentenyldiphosphate <-> DMAPP | cytosol | 5.3.3.2 | fni | -
Dimethylallyl-diphosphate:isopentenyl-diphosphate | Isopentenyldiphosphate + DMAPP -> PPi + H+ + Geranyldiphosphate | cytosol | 2.5.1.1 | PY04_RS04110 | -
Geranyl-diphosphate:isopentenyl-diphosphate geranyltrans-transferase | Isopentenyldiphosphate + Geranyldiphosphate -> PPi + H+ + Farnesyldiphosphate | cytosol | 2.5.1.10 | PY04_RS04110 | -
(2E,6E)-farnesyl-diphosphate:isopentenyl-diphosphate farnesyltranstransferase (adding 3 isopentenyl units) | 3 Isopentenyldiphosphate + Farnesyldiphosphate -> 3 PPi + 3 H+ + all-trans-Hexaprenyl diphosphate | cytosol | 2.5.1.83 | - | -
Undecaprenyl diphosphate synthase | 8 Isopentenyldiphosphate + Farnesyldiphosphate -> 8 PPi + 8 H+ + Bactoprenyl diphosphate | cytosol | 2.5.1.31 | - | -

Genes: PY04_RS04110, fni, PY04_RS07940